L-tryptophan biosynthesis in Vigna unguiculata

Class: Amino-acid biosynthesis. Proteins placed by automatic annotation (unreviewed entries).

Sub-pathway: L-tryptophan from chorismate
Step 4 of 5: indole-3-glycerol-phosphate synthase (EC 4.1.1.48). Genes: DEO72_LG7g2699 (A0A4D6MLC0)
  1-(2-carboxyphenylamino)-1-deoxy-D-ribulose 5-phosphate + H(+) = (1S,2R)-1-C-(indol-3-yl)glycerol 3-phosphate + CO2 + H2O [RHEA:23476]
Step 5 of 5: tryptophan synthase (EC 4.2.1.20). Genes: DEO72_LG1g1984 (A0A4D6KLI8), DEO72_LG1g2025 (A0A4D6KLM5), DEO72_LG2g2054 (A0A4D6L0X7), DEO72_LG4g2844 (A0A4D6LTH5), DEO72_LG4g2845 (A0A4D6LV38), DEO72_LG5g1139 (A0A4D6LXJ5), DEO72_LG6g2400 (A0A4D6M8H6)
  (1S,2R)-1-C-(indol-3-yl)glycerol 3-phosphate + L-serine = D-glyceraldehyde 3-phosphate + L-tryptophan + H2O [RHEA:10532]

Not placed at a step:
Other members. Genes: DEO72_LG6g3294 (A0A4D6MAW8), DEO72_LG6g3325 (A0A4D6MCR3), DEO72_LG6g3293 (A0A4D6MDQ0), DEO72_LG6g3296 (A0A4D6MFK2), DEO72_LG9g3772 (A0A4D6N742)
